Organism: Desulfosudis oleivorans Hxd3. Proteins placed by automatic annotation (unreviewed entries).

Sub-pathway: iminoaspartate from L-aspartate (oxidase route)
Step 1 of 1: L-aspartate oxidase (EC 1.4.3.16). Genes: Dole_1490 (A8ZZE1)
  L-aspartate + O2 = iminosuccinate + H2O2 [RHEA:25876]

Sub-pathway: nicotinate D-ribonucleotide from nicotinate
Step 1 of 1: nicotinate phosphoribosyltransferase (EC 6.3.4.21). Genes: pncB (Dole_0388, A8ZT34)
  5-phospho-alpha-D-ribose 1-diphosphate + nicotinate + ATP + H2O = nicotinate beta-D-ribonucleotide + ADP + phosphate + diphosphate [RHEA:36163]

Sub-pathway: nicotinate D-ribonucleotide from quinolinate
Step 1 of 1: nicotinate-nucleotide diphosphorylase (carboxylating) (EC 2.4.2.19). Genes: Dole_1728 (A9A0N2)
  nicotinate beta-D-ribonucleotide + CO2 + diphosphate = quinolinate + 5-phospho-alpha-D-ribose 1-diphosphate + 2 H(+) [RHEA:12733]

Sub-pathway: deamido-NAD(+) from nicotinate D-ribonucleotide
Step 1 of 1: nicotinate-nucleotide adenylyltransferase (EC 2.7.7.18). Genes: nadD (Dole_0091, A8ZRY4)
  nicotinate beta-D-ribonucleotide + ATP + H(+) = deamido-NAD(+) + diphosphate [RHEA:22860]

Sub-pathway: NAD(+) from deamido-NAD(+) (ammonia route)
Step 1 of 1: NAD(+) synthase (EC 6.3.1.5). Genes: Dole_0568 (A8ZU66)
  deamido-NAD(+) + NH4(+) + ATP = AMP + diphosphate + NAD(+) + H(+) [RHEA:21188]

Not placed at a step:
Other members. Genes: Dole_0379 (A8ZT25)

Pathway: NAD(+) biosynthesis (cofactor biosynthesis) in Desulfosudis oleivorans Hxd3.
